# Propanoate metabolism - Sebaldella termitidis
KEGG pathway str00640
Organism: Sebaldella termitidis (Prokaryotes > Bacteria > Fusobacteriota > Sebaldella)
Genes are placed on KEGG's reference pathway by orthology. The organism may not use every step.
Class: Metabolism > Carbohydrate metabolism

[Reactions]
* 3-Oxopropanoate => Acetyl-CoA. 3-Oxopropanoate + CoA + NAD+ <=> Acetyl-CoA + CO2 + NADH + H+ (R00705, EC 1.2.1.18, 1.2.1.27). Catalysed by malonate-semialdehyde dehydrogenase (acetylating) / methylmalonate-semialdehyde dehydrogenase: Sterm_4016.
* 3-Oxopropanoate => Acetyl-CoA. 3-Oxopropanoate + CoA + NADP+ <=> Acetyl-CoA + CO2 + NADPH + H+ (R00706, EC 1.2.1.18). Catalysed by malonate-semialdehyde dehydrogenase (acetylating) / methylmalonate-semialdehyde dehydrogenase: Sterm_4016.
* Oxaloacetate + Propanoyl-CoA <=> 2-Methylcitrate. 2-Methylcitrate + CoA <=> Propanoyl-CoA + Oxaloacetate + H2O (R00931, EC 2.3.3.5). Catalysed by 2-methylcitrate synthase: Sterm_2155.
* Propanoyl phosphate <=> Propanoyl-CoA. Propanoyl-CoA + Orthophosphate <=> Propanoyl phosphate + CoA (R00921, EC 2.3.1.8). Catalysed by phosphate acetyltransferase: Sterm_0620.
* 2-Oxobutanoate <=> Propanoyl-CoA. 2-Oxobutanoate + CoA <=> Propanoyl-CoA + Formate (R06987, EC 2.3.1.54). Catalysed by formate C-acetyltransferase: Sterm_2718.
* Enzyme N6-(dihydrolipoyl)lysine => Enzyme N6-(lipoyl)lysine. Enzyme N6-(dihydrolipoyl)lysine + NAD+ <=> Enzyme N6-(lipoyl)lysine + NADH + H+ (R07618, EC 1.8.1.4). Catalysed by dihydrolipoyl dehydrogenase: Sterm_0026, Sterm_3769.
* Propanoate <=> Propanoyl phosphate. ATP + Propanoate <=> ADP + Propanoyl phosphate (R01353, EC 2.7.2.1). Catalysed by acetate kinase: Sterm_0621.
* Propenoyl-CoA => Propanoyl-CoA. Propanoyl-CoA + NADP+ <=> Propenoyl-CoA + NADPH + H+ (R00919, EC 1.3.1.-). Catalysed by acrylyl-CoA reductase (NADPH): Sterm_1307.
* Acetyl-CoA => Malonyl-CoA. ATP + Acetyl-CoA + HCO3- <=> ADP + Orthophosphate + Malonyl-CoA (R00742, EC 6.4.1.2). Catalysed by acetyl-CoA carboxylase, biotin carboxylase subunit: Sterm_1749; acetyl-CoA carboxylase carboxyl transferase subunit alpha: Sterm_1714; acetyl-CoA carboxylase carboxyl transferase subunit beta: Sterm_1713; acetyl-CoA carboxylase biotin carboxyl carrier protein: Sterm_1179.
* (S)-Methylmalonate semialdehyde => Propanoyl-CoA. (S)-Methylmalonate semialdehyde + CoA + NAD+ <=> Propanoyl-CoA + CO2 + NADH + H+ (R00935, EC 1.2.1.27). Catalysed by malonate-semialdehyde dehydrogenase (acetylating) / methylmalonate-semialdehyde dehydrogenase: Sterm_4016.
* 2-Hydroxybutanoic acid <=> 2-Oxobutanoate. 2-Hydroxybutanoic acid + NAD+ <=> 2-Oxobutanoate + NADH + H+ (R01000, EC 1.1.1.27). Catalysed by L-lactate dehydrogenase: Sterm_2675.
* Glycerone phosphate => Methylglyoxal. Glycerone phosphate <=> Methylglyoxal + Orthophosphate (R01016, EC 4.2.3.3). Catalysed by methylglyoxal synthase: Sterm_2082.
* Hydroxyacetone => Propane-1,2-diol. Propane-1,2-diol + NAD+ <=> Hydroxyacetone + NADH + H+ (R10717, EC 1.1.1.6). Catalysed by glycerol dehydrogenase: Sterm_1067.
* (S)-Lactaldehyde <=> Methylglyoxal. (S)-Lactaldehyde + NADP+ <=> Methylglyoxal + NADPH + H+ (R02260, EC 1.1.1.283). Catalysed by methylglyoxal/glyoxal reductase: Sterm_0600, Sterm_3441.
* Methylglyoxal => Hydroxyacetone. Methylglyoxal + NADH + H+ <=> Hydroxyacetone + NAD+ (R10718, EC 1.1.1.-). Catalysed by methylglyoxal reductase: Sterm_3216.
* (S)-Lactaldehyde <=> Methylglyoxal. (S)-Lactaldehyde + NAD+ <=> Methylglyoxal + NADH + H+ (R10715, EC 1.1.1.6). Catalysed by glycerol dehydrogenase: Sterm_1067.
* Propane-1,2-diol => Propanal. Propane-1,2-diol <=> Propanal + H2O (R02376, EC 4.2.1.28). Catalysed by propanediol dehydratase large subunit: Sterm_1031; propanediol dehydratase medium subunit: Sterm_1032; propanediol dehydratase small subunit: Sterm_1033.
* Propanal => Propanoyl-CoA. Propanal + NAD+ + CoA <=> Propanoyl-CoA + NADH + H+ (R09097, EC 1.2.1.87). Catalysed by propionaldehyde dehydrogenase: Sterm_1037.
